Organism: Cucumis sativus
Source: MapMan bin assignment (MapMan store resource 536)

Component LFR (1):
csav3_3g012740

Component G2481-1 (1):
csav3_3g002610

Component DSSP-related (2):
csav3_5g038500, csav3_1g005880

Component LUH (3):
csav3_3g011040, csav3_1g030980, csav3_2g031700

MapMan bin: Chromatin organisation > nucleosome remodeling > SWI/SNF chromatin remodeling complexes > plant-specific components
Identifier: 12.4.1.3
Parent bin: Chromatin organisation > nucleosome remodeling > SWI/SNF chromatin remodeling complexes
Child terms with annotated genes: Chromatin organisation > nucleosome remodeling > SWI/SNF chromatin remodeling complexes > plant-specific components > component LFR (1); Chromatin organisation > nucleosome remodeling > SWI/SNF chromatin remodeling complexes > plant-specific components > component G2481-1 (1); Chromatin organisation > nucleosome remodeling > SWI/SNF chromatin remodeling complexes > plant-specific components > component DSSP-related (2); Chromatin organisation > nucleosome remodeling > SWI/SNF chromatin remodeling complexes > plant-specific components > component LUH (3)
